Oxidative phosphorylation in Streptomonospora alba

Class: Energy metabolism. Proteins placed by automatic annotation (unreviewed entries).

Member: cytochrome-c oxidase (EC 7.1.1.9). Genes: LP52_08350 (A0A0C2G765), LP52_23580 (A0A0C2JCL2)
  4 Fe(II)-[cytochrome c] + O2 + 8 H(+)(in) = 4 Fe(III)-[cytochrome c] + 2 H2O + 4 H(+)(out) [RHEA:11436]
